Pathway: Lipoic acid metabolism - Streptomyces inhibens
KEGG pathway sine00785
Organism: Streptomyces inhibens (Prokaryotes > Bacteria > Actinomycetota > Streptomyces)
Genes are placed on KEGG's reference pathway by orthology. The organism may not use every step.
Class: Metabolism > Metabolism of cofactors and vitamins

[Pyruvate oxidation, pyruvate => acetyl-CoA (module M00307, complete in this genome)]
Step 1: Pyruvate + Thiamin diphosphate => 2-(alpha-Hydroxyethyl)thiamine diphosphate. Pyruvate + Thiamin diphosphate <=> 2-(alpha-Hydroxyethyl)thiamine diphosphate + CO2 (R00014, EC 1.2.4.1). Catalysed by pyruvate dehydrogenase E1 component: aceE (KI385_13520), aceE (KI385_15075).
Step 2: 2-(alpha-Hydroxyethyl)thiamine diphosphate + Enzyme N6-(lipoyl)lysine <=> [Dihydrolipoyllysine-residue acetyltransferase] S-acetyldihydrolipoyllysine + Thiamin diphosphate (R03270, EC 1.2.4.1). Catalysed by pyruvate dehydrogenase E1 component: aceE.
Step 3: [Dihydrolipoyllysine-residue acetyltransferase] S-acetyldihydrolipoyllysine => Acetyl-CoA + Enzyme N6-(dihydrolipoyl)lysine. Acetyl-CoA + Enzyme N6-(dihydrolipoyl)lysine <=> CoA + [Dihydrolipoyllysine-residue acetyltransferase] S-acetyldihydrolipoyllysine (R02569, EC 2.3.1.12). Catalysed by pyruvate dehydrogenase E2 component (dihydrolipoyllysine-residue acetyltransferase): sucB (KI385_13510).
- Alternative to steps 1-3: Pyruvate => Acetyl-CoA. Pyruvate + CoA + NAD+ <=> Acetyl-CoA + CO2 + NADH + H+ (R00209, EC 1.2.1.104). Catalysed by pyruvate dehydrogenase E1 component: aceE; dihydrolipoyl dehydrogenase: lpdA (KI385_13505), lpdA (KI385_34295); pyruvate dehydrogenase E2 component (dihydrolipoyllysine-residue acetyltransferase): sucB.
Step 4: Enzyme N6-(dihydrolipoyl)lysine <=> Enzyme N6-(lipoyl)lysine. Enzyme N6-(dihydrolipoyl)lysine + NAD+ <=> Enzyme N6-(lipoyl)lysine + NADH + H+ (R07618, EC 1.8.1.4). Catalysed by dihydrolipoyl dehydrogenase: lpdA.

[Lipoic acid biosynthesis, plants and bacteria, octanoyl-ACP => dihydrolipoyl-E2/H (module M00881, complete in this genome)]
Step 1: Octanoyl-[acp] => [Lipoyl-carrier protein E2]-N6-octanoyl-L-lysine. Octanoyl-[acp] + Lipoyl-carrier protein E2 <=> [Lipoyl-carrier protein E2]-N6-octanoyl-L-lysine + Acyl-carrier protein (R12427, EC 2.3.1.181). Catalysed by lipoyl(octanoyl) transferase: lipB (KI385_13560).
Step 2: [Lipoyl-carrier protein E2]-N6-octanoyl-L-lysine => Enzyme N6-(dihydrolipoyl)lysine. [Lipoyl-carrier protein E2]-N6-octanoyl-L-lysine + [Fe-S] cluster scaffold protein carrying a [4Fe-4S]2+ cluster + 2 S-Adenosyl-L-methionine + 2 Reduced [2Fe-2S] ferredoxin + 8 H+ <=> Enzyme N6-(dihydrolipoyl)lysine + [Fe-S] cluster scaffold protein + 2 Hydrogen sulfide + 4 Fe2+ + 2 L-Methionine + 2 5'-Deoxyadenosine + 2 Oxidized [2Fe-2S] ferredoxin (R12423, EC 2.8.1.8). Catalysed by lipoyl synthase: lipA (KI385_13565).
Step 3: From the substrate of step 1: Octanoyl-[acp] => [Glycine cleavage system H]-N6-octanoyl-L-lysine. Octanoyl-[acp] + Glycine cleavage system H <=> [Glycine cleavage system H]-N6-octanoyl-L-lysine + Acyl-carrier protein (R12428, EC 2.3.1.181). Catalysed by lipoyl(octanoyl) transferase: lipB.
Step 4: [Glycine cleavage system H]-N6-octanoyl-L-lysine => Dihydrolipoylprotein. [Glycine cleavage system H]-N6-octanoyl-L-lysine + [Fe-S] cluster scaffold protein carrying a [4Fe-4S]2+ cluster + 2 S-Adenosyl-L-methionine + 2 Reduced [2Fe-2S] ferredoxin + 8 H+ <=> Dihydrolipoylprotein + [Fe-S] cluster scaffold protein + 2 Hydrogen sulfide + 4 Fe2+ + 2 L-Methionine + 2 5'-Deoxyadenosine + 2 Oxidized [2Fe-2S] ferredoxin (R12424, EC 2.8.1.8). Catalysed by lipoyl synthase: lipA.

[Glycine cleavage system (module M00621, complete in this genome)]
Step 1: Glycine + Lipoylprotein <=> [Protein]-S8-aminomethyldihydrolipoyllysine + CO2 (R03425, EC 1.4.4.2). Catalysed by glycine cleavage system P protein (glycine dehydrogenase): gcvP (KI385_07275).
Step 2: [Protein]-S8-aminomethyldihydrolipoyllysine + Tetrahydrofolate <=> Dihydrolipoylprotein + 5,10-Methylenetetrahydrofolate + Ammonia (R04125, EC 2.1.2.10). Catalysed by glycine cleavage system T protein (aminomethyltransferase): gcvT (KI385_31015).
Step 3: Dihydrolipoylprotein <=> Lipoylprotein. Dihydrolipoylprotein + NAD+ <=> Lipoylprotein + NADH + H+ (R03815, EC 1.8.1.4). Catalysed by dihydrolipoyl dehydrogenase: lpdA.
Step 4: From the substrate of step 2: Glycine + Tetrahydrofolate => Ammonia + 5,10-Methylenetetrahydrofolate. Glycine + Tetrahydrofolate + NAD+ <=> 5,10-Methylenetetrahydrofolate + Ammonia + CO2 + NADH + H+ (R01221, EC 1.4.1.27). Catalysed by glycine cleavage system P protein (glycine dehydrogenase): gcvP; dihydrolipoyl dehydrogenase: lpdA; glycine cleavage system T protein (aminomethyltransferase): gcvT; glycine cleavage system H protein: gcvH (KI385_31010).

[Further reactions]
- Links Enzyme N6-(dihydrolipoyl)lysine + 2-Methylpropanoyl-CoA and [Dihydrolipoyllysine-residue (2-methylpropanoyl)transferase] S-(2-methylpropanoyl)dihydrolipoyllysine. 2-Methylpropanoyl-CoA + Enzyme N6-(dihydrolipoyl)lysine <=> CoA + [Dihydrolipoyllysine-residue (2-methylpropanoyl)transferase] S-(2-methylpropanoyl)dihydrolipoyllysine (R02662, EC 2.3.1.168). Catalysed by 2-oxoisovalerate dehydrogenase E2 component (dihydrolipoyl transacylase): KI385_22890, KI385_22955.
- Links Enzyme N6-(dihydrolipoyl)lysine + (S)-2-Methylbutanoyl-CoA and [Dihydrolipoyllysine-residue (2-methylpropanoyl)transferase] S-(2-methylbutanoyl)dihydrolipoyllysine. (S)-2-Methylbutanoyl-CoA + Enzyme N6-(dihydrolipoyl)lysine <=> CoA + [Dihydrolipoyllysine-residue (2-methylpropanoyl)transferase] S-(2-methylbutanoyl)dihydrolipoyllysine (R03174, EC 2.3.1.168). Catalysed by 2-oxoisovalerate dehydrogenase E2 component (dihydrolipoyl transacylase): KI385_22890, KI385_22955.
- Links Enzyme N6-(dihydrolipoyl)lysine + 3-Methylbutanoyl-CoA and [Dihydrolipoyllysine-residue (2-methylpropanoyl)transferase] S-(3-methylbutanoyl)dihydrolipoyllysine. 3-Methylbutanoyl-CoA + Enzyme N6-(dihydrolipoyl)lysine <=> CoA + [Dihydrolipoyllysine-residue (2-methylpropanoyl)transferase] S-(3-methylbutanoyl)dihydrolipoyllysine (R04097, EC 2.3.1.168). Catalysed by 2-oxoisovalerate dehydrogenase E2 component (dihydrolipoyl transacylase): KI385_22890, KI385_22955.
- 2-Oxoglutarate + Thiamin diphosphate => 3-Carboxy-1-hydroxypropyl-ThPP. 2-Oxoglutarate + Thiamin diphosphate <=> 3-Carboxy-1-hydroxypropyl-ThPP + CO2 (R00621, EC 1.2.4.2). Catalysed by multifunctional 2-oxoglutarate metabolism enzyme: KI385_30210.
- 3-Carboxy-1-hydroxypropyl-ThPP + Enzyme N6-(lipoyl)lysine <=> [Dihydrolipoyllysine-residue succinyltransferase] S-succinyldihydrolipoyllysine + Thiamin diphosphate (R03316, EC 1.2.4.2). Catalysed by multifunctional 2-oxoglutarate metabolism enzyme: KI385_30210.
- Links Thiamin diphosphate + 3-Methyl-2-oxobutanoic acid and 2-Methyl-1-hydroxypropyl-ThPP. 3-Methyl-2-oxobutanoic acid + Thiamin diphosphate <=> 2-Methyl-1-hydroxypropyl-ThPP + CO2 (R07599, EC 1.2.4.4). Catalysed by 2-oxoisovalerate dehydrogenase E1 component subunit alpha: pdhA (KI385_22900), pdhA (KI385_22965); 2-oxoisovalerate dehydrogenase E1 component subunit beta: KI385_22895, KI385_22960.
- Links 2-Methyl-1-hydroxypropyl-ThPP + Enzyme N6-(lipoyl)lysine and Thiamin diphosphate + [Dihydrolipoyllysine-residue (2-methylpropanoyl)transferase] S-(2-methylpropanoyl)dihydrolipoyllysine. 2-Methyl-1-hydroxypropyl-ThPP + Enzyme N6-(lipoyl)lysine <=> [Dihydrolipoyllysine-residue (2-methylpropanoyl)transferase] S-(2-methylpropanoyl)dihydrolipoyllysine + Thiamin diphosphate (R07600, EC 1.2.4.4). Catalysed by 2-oxoisovalerate dehydrogenase E1 component subunit alpha: pdhA; 2-oxoisovalerate dehydrogenase E1 component subunit beta: KI385_22895, KI385_22960.
- Links Thiamin diphosphate + 4-Methyl-2-oxopentanoate and 3-Methyl-1-hydroxybutyl-ThPP. 4-Methyl-2-oxopentanoate + Thiamin diphosphate <=> 3-Methyl-1-hydroxybutyl-ThPP + CO2 (R07601, EC 1.2.4.4). Catalysed by 2-oxoisovalerate dehydrogenase E1 component subunit alpha: pdhA; 2-oxoisovalerate dehydrogenase E1 component subunit beta: KI385_22895, KI385_22960.
- Links 3-Methyl-1-hydroxybutyl-ThPP + Enzyme N6-(lipoyl)lysine and Thiamin diphosphate + [Dihydrolipoyllysine-residue (2-methylpropanoyl)transferase] S-(3-methylbutanoyl)dihydrolipoyllysine. 3-Methyl-1-hydroxybutyl-ThPP + Enzyme N6-(lipoyl)lysine <=> [Dihydrolipoyllysine-residue (2-methylpropanoyl)transferase] S-(3-methylbutanoyl)dihydrolipoyllysine + Thiamin diphosphate (R07602, EC 1.2.4.4). Catalysed by 2-oxoisovalerate dehydrogenase E1 component subunit alpha: pdhA; 2-oxoisovalerate dehydrogenase E1 component subunit beta: KI385_22895, KI385_22960.
- Links Thiamin diphosphate + (S)-3-Methyl-2-oxopentanoic acid and 2-Methyl-1-hydroxybutyl-ThPP. (S)-3-Methyl-2-oxopentanoic acid + Thiamin diphosphate <=> 2-Methyl-1-hydroxybutyl-ThPP + CO2 (R07603, EC 1.2.4.4). Catalysed by 2-oxoisovalerate dehydrogenase E1 component subunit alpha: pdhA; 2-oxoisovalerate dehydrogenase E1 component subunit beta: KI385_22895, KI385_22960.
- Links 2-Methyl-1-hydroxybutyl-ThPP + Enzyme N6-(lipoyl)lysine and Thiamin diphosphate + [Dihydrolipoyllysine-residue (2-methylpropanoyl)transferase] S-(2-methylbutanoyl)dihydrolipoyllysine. 2-Methyl-1-hydroxybutyl-ThPP + Enzyme N6-(lipoyl)lysine <=> [Dihydrolipoyllysine-residue (2-methylpropanoyl)transferase] S-(2-methylbutanoyl)dihydrolipoyllysine + Thiamin diphosphate (R07604, EC 1.2.4.4). Catalysed by 2-oxoisovalerate dehydrogenase E1 component subunit alpha: pdhA; 2-oxoisovalerate dehydrogenase E1 component subunit beta: KI385_22895, KI385_22960.
- [Dihydrolipoyllysine-residue succinyltransferase] S-succinyldihydrolipoyllysine => Succinyl-CoA + Enzyme N6-(dihydrolipoyl)lysine. Succinyl-CoA + Enzyme N6-(dihydrolipoyl)lysine <=> CoA + [Dihydrolipoyllysine-residue succinyltransferase] S-succinyldihydrolipoyllysine (R02570, EC 2.3.1.61). Catalysed by multifunctional 2-oxoglutarate metabolism enzyme: KI385_30210.
- (R)-Lipoate => Lipoyl-AMP. ATP + (R)-Lipoate <=> Diphosphate + Lipoyl-AMP (R07770, EC 6.3.1.20). Catalysed by lipoate---protein ligase: KI385_35705.
- Octanoic acid => [Lipoyl-carrier protein E2]-N6-octanoyl-L-lysine. ATP + Octanoic acid + Lipoyl-carrier protein E2 <=> [Lipoyl-carrier protein E2]-N6-octanoyl-L-lysine + AMP + Diphosphate (R12429, EC 6.3.1.20). Catalysed by lipoate---protein ligase: KI385_35705.
- (R)-Lipoate => Lipoylprotein. ATP + (R)-Lipoate + Glycine cleavage system H <=> Lipoylprotein + AMP + Diphosphate (R12433, EC 6.3.1.20). Catalysed by lipoate---protein ligase: KI385_35705.
- Dihydrolipoate => Dihydrolipoyl-AMP. ATP + Dihydrolipoate <=> Dihydrolipoyl-AMP + Diphosphate (R12434). Catalysed by lipoate---protein ligase: KI385_35705.
- (R)-Lipoate => Enzyme N6-(lipoyl)lysine. ATP + (R)-Lipoate + Lipoyl-carrier protein E2 <=> Enzyme N6-(lipoyl)lysine + AMP + Diphosphate (R12449, EC 6.3.1.20). Catalysed by lipoate---protein ligase: KI385_35705.

[Modules complete in this genome]
- Glycine cleavage system (M00621)
- Pyruvate oxidation, pyruvate => acetyl-CoA (M00307)
- Lipoic acid biosynthesis, plants and bacteria, octanoyl-ACP => dihydrolipoyl-E2/H (M00881)
